FMN biosynthesis in Vibrio astriarenae

Class: Cofactor biosynthesis. Proteins placed by automatic annotation (unreviewed entries).

Sub-pathway: FMN from riboflavin (ATP route)
Step 1 of 1: riboflavin kinase (EC 2.7.1.26); FAD synthase (EC 2.7.7.2). Genes: ribF (GT360_02955, A0A7Z2YCX6)
  riboflavin + ATP = FMN + ADP + H(+) [RHEA:14357]
  FMN + ATP + H(+) = FAD + diphosphate [RHEA:17237]
